Guanine degradation in Comamonas antarctica

Class: Purine metabolism. Proteins placed by automatic annotation (unreviewed entries).

Sub-pathway: xanthine from guanine
Step 1 of 1: guanine deaminase (EC 3.5.4.3). Genes: guaD (HUK68_06470, A0A6N1X2M7), guaD (HUK68_05000, A0A6N1X2P4)
  guanine + H2O + H(+) = xanthine + NH4(+) [RHEA:14665]
